Organism: Chara braunii
Source: MapMan bin assignment (PLAZA 5.0)

Primary active (95):
CBR_g26492, CBR_g20392, ACA11a, ACA4, CBR_g40486, CBR_g41425, CBR_g12615, CBR_g39637, CBR_g17099, CBR_g49246, CBR_g31286, CBR_g35022, CBR_g8589, ACA11b, CBR_g6595, CBR_g20991, CBR_g38278, CBR_g40861, CBR_g724, CBR_g866, ECA3, CBR_g57867, CBR_g48556, CBR_g52271, CBR_g19330,
CBR_g48799, CBR_g3376, CBR_g23036, CBR_g19522, CBR_g20375, CBR_g80039, CBR_g12311, CBR_g6606, CBR_g46840, CBR_g55235, CBR_g326, AHA2, CBR_g51769, CBR_g26338, CBR_g40147, CBR_g26493, CBR_g34949, CBR_g42101, CBR_g26045, CBR_g48843, CBR_g37524, CBR_g48129, CBR_g38412, CBR_g12780, CBR_g12441,
CBR_g23299, CBR_g38499, CBR_g45231, CBR_g15960, CBR_g25873, CBR_g21052, CBR_g29334, CBR_g29620, CBR_g30301, CBR_g33986, CBR_g38283, CBR_g3526, CBR_g40473, CBR_g31918, CBR_g17091, CBR_g29490, CBR_g7955, ECA1, CBR_g54923, CBR_g38932, CBR_g34650, AHA4, CBR_g38695, CBR_g12783, CBR_g8373,
CBR_g40481, CBR_g41757, CBR_g26340, CBR_g46903, CBR_g23255, CBR_g4601, CBR_g29777, CBR_g9052, CBR_g56094, CBR_g19654, CBR_g12446, CBR_g44946, CBR_g6405, CBR_g21261, CBR_g37475, CBR_g9051, CBR_g51987, CBR_g49221, CBR_g26471, CBR_g38217

Carrier-mediated (265):
CBR_g32177, CBR_g708, CBR_g17781, CBR_g38158, CBR_g6412, CBR_g66734, CBR_g36355, CBR_g36274, CBR_g29962, CBR_g40099, CBR_g23155, CBR_g24322, CBR_g57798, CBR_g21763, CBR_g9141, CBR_g27771, CBR_g49563, CBR_g48671, CBR_g16851, CBR_g30712, CBR_g12209, CBR_g10966, CBR_g17754, CBR_g66807, CBR_g29961,
CBR_g31774, CBR_g81062, CBR_g74634, CBR_g16850, CBR_g30715, CBR_g28082, CBR_g31696, CBR_g23500, CBR_g41698, CBR_g31101, CBR_g29597, CBR_g42062, CBR_g38973, CBR_g4760, CBR_g29394, CBR_g23506, CBR_g57875, CBR_g55204, CBR_g3904, CBR_g19850, CBR_g51974, CBR_g3911, CBR_g19894, CBR_g44925, CBR_g60598,
CBR_g31067, CBR_g20134, CLCe-CT, CBR_g49482, CBR_g29526, HKT1.3, CBR_g26457, CBR_g18697, CBR_g12688, CBR_g37792, CBR_g40051, CBR_g24109, CBR_g22437, CBR_g34641, CBR_g19218, CBR_g56896, CBR_g50425, CBR_g39586, CBR_g50747, CBR_g32117, CBR_g30002, CBR_g12201, CBR_g46889, CBR_g55067, CBR_g41814,
CBR_g48724, CBR_g39323, CBR_g133, CBR_g3275, CBR_g37220, CBR_g3327, CBR_g41390, CBR_g59727, CBR_g20123, CBR_g22448, CBR_g34975, CBR_g3059, CBR_g8681, CLCf, CBR_g51221, CBR_g34596, CBR_g74633, CBR_g34720, CBR_g46364, CBR_g23541, CBR_g51099, CBR_g38152, CBR_g54038, CBR_g3321, CBR_g8950,
CBR_g50441, CBR_g37790, CBR_g32120, CBR_g11106, CBR_g30253, CBR_g51824, CBR_g22056, CBR_g12533, CBR_g39539, CBR_g41200, CBR_g49636, CBR_g40059, CBR_g38079, CBR_g164, CBR_g84230, CBR_g50008, CBR_g34644, CBR_g48207, CBR_g20167, CBR_g22482, CBR_g38982, CBR_g25854, CBR_g23093, CBR_g39353, CBR_g51009,
CBR_g70709, CBR_g32400, CBR_g23295, CBR_g8873, CBR_g50723, CBR_g40045, CBR_g30005, CBR_g37664, CBR_g79225, CBR_g30103, CBR_g17056, CBR_g3061, CBR_g34836, CBR_g23298, CBR_g41521, CBR_g55352, CBR_g88551, CBR_g24238, CBR_g19789, CBR_g39755, CBR_g44614, CBR_g52044, CBR_g50423, HKT1.1, CBR_g19707,
CBR_g34827, CBR_g10803, CBR_g50748, CBR_g50780, CBR_g47108, CBR_g20258, CBR_g36243, CBR_g49357, CBR_g37505, CBR_g6311, CBR_g12060, CBR_g23094, CBR_g10915, CBR_g55014, CBR_g29741, CBR_g3563, CBR_g74635, CBR_g51109, CBR_g32124, CBR_g17746, CBR_g29993, CBR_g29563, CBR_g11027, CBR_g16036, CBR_g48731,
CBR_g12762, CBR_g31835, CBR_g910, CLCc, CBR_g23871, CBR_g36743, CBR_g11222, CBR_g8910, CBR_g6613, CBR_g5698, CBR_g8933, CBR_g34825, CBR_g206, CBR_g39138, CBR_g50174, CBR_g17817, CBR_g8633, CBR_g19815, CBR_g32555, HKT1.2, CBR_g19660, CBR_g2804, CBR_g12518, CBR_g30903, CBR_g3842,
CBR_g48166, CBR_g20320, CBR_g11124, CBR_g39809, CBR_g30125, CBR_g45377, CBR_g19083, CBR_g32419, CBR_g23153, CBR_g18969, CBR_g28861, CBR_g40440, CBR_g4710, CBR_g135, CBR_g36964, CBR_g50757, CBR_g32154, CBR_g29541, CBR_g21058, CBR_g48170, CBR_g3426, CBR_g20173, CBR_g34684, CBR_g8371, CBR_g19114,
CBR_g34846, CBR_g34884, CBR_g39267, CBR_g23144, CBR_g48299, CBR_g55206, CBR_g19106, CBR_g19783, CBR_g36861, CBR_g44453, CBR_g42060, CBR_g12735, CBR_g12597, CBR_g19245, CBR_g41453, CBR_g27773, CBR_g4888, CBR_g54785, CBR_g17753, CBR_g34488, CBR_g30187, CBR_g19105, CBR_g61206, CBR_g19818, CBR_g51827,
CBR_g17678, CBR_g22393, CBR_g35021, CBR_g70727, CBR_g48431, CBR_g34686, CBR_g36596, CBR_g56846, CBR_g19112, CBR_g4355, CBR_g30691, CBR_g42085, CBR_g40863, CBR_g39403, CBR_g29999

Channels (59):
ALMT, AMT1;09, AMT1;1, AMT1;2, AMT1;3, AMT1;4, AMT1;5, AMT1;6, AMT1;8, ANO1, BEST1.1, BEST1.2, BEST1.3, CBR_g10970, CBR_g10988, CBR_g10993, CBR_g10995, CBR_g19210, CBR_g19235, CBR_g19238, CBR_g19240, CBR_g19242, CBR_g19886, CBR_g20013, CBR_g37101,
CBR_g37113, CBR_g37114, CBR_g38808, CBR_g38878, CBR_g40726, CBR_g40895, CBR_g4372, CBR_g48546, CBR_g48793, CBR_g50094, CBR_g52251, CBR_g54098, CBR_g54779, CBR_g55164, CBR_g74721, CBR_g8238, CNGC1, CNGC15, CNGC2, CNGC5a, CNGC5b, CNGC6, CNGC8, DMI1, KOR,
MSL10, MSL2, OSCa.31a, OSCa.31c, OSCA1.3, OSCA3.1b, PIEZO, TPC, TPK1

Porins (8):
CBR_g27895, CBR_g28516, CBR_g30320, CBR_g30366, CBR_g44541, CBR_g48433, CBR_g49402, CBR_g58399

MapMan bin: Solute transport
Identifier: 24
Child terms with annotated genes: Solute transport > primary active transport (95); Solute transport > carrier-mediated transport (265); Solute transport > channels (59); Solute transport > porins (8)
